# Guanine deaminase (DhpD, UniProt Q9VMY9)

Organism: Drosophila melanogaster
EC: 3.5.4.3; 3.5.4.-
Copies in the complex: 2

## Function
Catalyzes the hydrolytic deamination of guanine, producing xanthine and ammonia. Also has 7,8-dihydropterin deaminase activity, which plays a role in synthesis of the red eye pigment aurodrosopterin.

## Reactions catalysed
Cytidine + Water => Uridine + Ammonia
7,8-dihydropterin + Water + Hydrogen Ion => 7,8-dihydrolumazine + Ammonium